# Alanine, aspartate and glutamate metabolism - Alicyclobacillus mengziensis
KEGG pathway afx00250
Organism: Alicyclobacillus mengziensis (Prokaryotes > Bacteria > Bacilli > Alicyclobacillus)
The steps and any description are KEGG's general ones. This genome's genes are matched to them by orthology.
Class: Metabolism > Amino acid metabolism

GABA (gamma-Aminobutyrate) shunt (module M00027, partly present):
Step 1: L-Glutamate => 4-Aminobutanoate. L-Glutamate <=> 4-Aminobutanoate + CO2 (R00261, EC 4.1.1.15). Catalysed by glutamate decarboxylase: JZ786_10960.
Step 2: 4-Aminobutanoate <=> Succinate semialdehyde. Reaction R01648 or R10178. No gene is listed for this step.
Step 3: Succinate semialdehyde => Succinate. Succinate semialdehyde + NAD+ + H2O <=> Succinate + NADH + H+ (R00713, EC 1.2.1.16). Catalysed by succinate-semialdehyde dehydrogenase / glutarate-semialdehyde dehydrogenase: JZ786_10475. Alternatively: Succinate semialdehyde + NADP+ + H2O <=> Succinate + NADPH + H+ (R00714, EC 1.2.1.16, 1.2.1.79). Catalysed by succinate-semialdehyde dehydrogenase / glutarate-semialdehyde dehydrogenase: JZ786_10475.

Further reactions:
L-Glutamate <=> Ammonia + 2-Oxoglutarate. L-Glutamate + NAD+ + H2O <=> 2-Oxoglutarate + Ammonia + NADH + H+ (R00243, EC 1.4.1.2). Catalysed by glutamate dehydrogenase: JZ786_11675, JZ786_14465, JZ786_18840.
L-Glutamate <=> Ammonia + 2-Oxoglutarate. L-Glutamate + NADP+ + H2O <=> 2-Oxoglutarate + Ammonia + NADPH + H+ (R00248, EC 1.4.1.13). Catalysed by glutamate synthase (NADPH) large chain: JZ786_11315.
L-Glutamine + 2-Oxoglutarate => L-Glutamate. 2 L-Glutamate + NADP+ <=> L-Glutamine + 2-Oxoglutarate + NADPH + H+ (R00114, EC 1.4.1.13). Catalysed by glutamate synthase (NADPH) large chain: JZ786_11315.
L-Glutamate => L-Glutamine. ATP + L-Glutamate + Ammonia <=> ADP + Orthophosphate + L-Glutamine (R00253, EC 6.3.1.2). Catalysed by glutamine synthetase: glnA (JZ786_08220), glnA (JZ786_13090), JZ786_21060.
L-Glutamine => Ammonia + L-Glutamate. L-Glutamine + H2O <=> L-Glutamate + Ammonia (R00256, EC 6.3.5.5). Catalysed by carbamoyl-phosphate synthase large subunit: carB (JZ786_11655); carbamoyl-phosphate synthase small subunit: carA (JZ786_11650).
L-Glutamine => Carbamoyl phosphate. 2 ATP + L-Glutamine + HCO3- + H2O <=> 2 ADP + Orthophosphate + L-Glutamate + Carbamoyl phosphate (R00575, EC 6.3.5.5). Catalysed by carbamoyl-phosphate synthase large subunit: carB; carbamoyl-phosphate synthase small subunit: carA.
L-Glutamine => D-Glucosamine 6-phosphate. L-Glutamine + D-Fructose 6-phosphate <=> L-Glutamate + D-Glucosamine 6-phosphate (R00768, EC 2.6.1.16). Catalysed by glutamine---fructose-6-phosphate transaminase (isomerizing): glmS (JZ786_03105).
L-Glutamine => 5-Phosphoribosylamine. 5-Phosphoribosylamine + Diphosphate + L-Glutamate <=> L-Glutamine + 5-Phospho-alpha-D-ribose 1-diphosphate + H2O (R01072, EC 2.4.2.14). Catalysed by amidophosphoribosyltransferase: JZ786_21485.
(S)-1-Pyrroline-5-carboxylate <=> L-Glutamate. (S)-1-Pyrroline-5-carboxylate + NAD+ + 2 H2O <=> L-Glutamate + NADH + H+ (R00707, EC 1.2.1.88). Catalysed by 1-pyrroline-5-carboxylate dehydrogenase: pruA (JZ786_24200), pruA (JZ786_18170).
(S)-1-Pyrroline-5-carboxylate <=> L-Glutamate. (S)-1-Pyrroline-5-carboxylate + NADP+ + 2 H2O <=> L-Glutamate + NADPH + H+ (R00708, EC 1.2.1.88). Catalysed by 1-pyrroline-5-carboxylate dehydrogenase: pruA.
Pyruvate => L-Alanine. L-Alanine + NAD+ + H2O <=> Pyruvate + Ammonia + NADH + H+ (R00396, EC 1.4.1.1). Catalysed by alanine dehydrogenase: ald (JZ786_09220), ald (JZ786_10230).
L-Alanine => Pyruvate. L-Alanine + Glyoxylate <=> Pyruvate + Glycine (R00369, EC 2.6.1.44). Catalysed by alanine-glyoxylate transaminase / serine-glyoxylate transaminase / serine-pyruvate transaminase: JZ786_22205.
L-Aspartate <=> Oxaloacetate. L-Aspartate + 2-Oxoglutarate <=> Oxaloacetate + L-Glutamate (R00355, EC 2.6.1.1). Catalysed by aspartate aminotransferase: JZ786_00875.
L-Aspartate => L-Alanine. L-Aspartate <=> L-Alanine + CO2 (R00397, EC 4.1.1.12). Catalysed by aspartate 4-decarboxylase: aspD (JZ786_08480).
L-Asparagine => L-Aspartate. L-Asparagine + H2O <=> L-Aspartate + Ammonia (R00485, EC 3.5.1.1). Catalysed by L-asparaginase: JZ786_07980, JZ786_10810.
L-Aspartate <=> D-Aspartate (R00491, EC 5.1.1.13). Catalysed by aspartate racemase: JZ786_23315.
L-Aspartate <=> L-Asparagine. ATP + L-Aspartate + L-Glutamine + H2O <=> AMP + Diphosphate + L-Asparagine + L-Glutamate (R00578, EC 6.3.5.4). Catalysed by asparagine synthase (glutamine-hydrolysing): asnB (JZ786_02340), asnB (JZ786_04670), asnB (JZ786_13190), asnB (JZ786_17825).
L-Aspartate => N6-(1,2-Dicarboxyethyl)-AMP. GTP + IMP + L-Aspartate <=> GDP + Orthophosphate + N6-(1,2-Dicarboxyethyl)-AMP (R01135, EC 6.3.4.4). Catalysed by adenylosuccinate synthase: JZ786_18485.
N6-(1,2-Dicarboxyethyl)-AMP => Fumarate. N6-(1,2-Dicarboxyethyl)-AMP <=> Fumarate + AMP (R01083, EC 4.3.2.2). Catalysed by adenylosuccinate lyase: purB (JZ786_21510).
L-Aspartate => N-Carbamoyl-L-aspartate. Carbamoyl phosphate + L-Aspartate <=> Orthophosphate + N-Carbamoyl-L-aspartate (R01397, EC 2.1.3.2). Catalysed by aspartate carbamoyltransferase catalytic subunit: pyrB (JZ786_11640).
L-Aspartate => N-(L-Arginino)succinate. ATP + L-Citrulline + L-Aspartate <=> AMP + Diphosphate + N-(L-Arginino)succinate (R01954, EC 6.3.4.5). Catalysed by argininosuccinate synthase: JZ786_11330.
N-(L-Arginino)succinate => Fumarate. N-(L-Arginino)succinate <=> Fumarate + L-Arginine (R01086, EC 4.3.2.1). Catalysed by argininosuccinate lyase: argH (JZ786_11335).

Compounds on the reference map, across all species:
Ammonia; Pyruvate; L-Glutamate; 2-Oxoglutarate; Oxaloacetate; L-Alanine; Succinate; L-Aspartate; L-Glutamine; Fumarate; L-Asparagine; Citrate; Carbamoyl phosphate; Succinate semialdehyde; 4-Aminobutanoate; D-Glucosamine 6-phosphate; D-Aspartate; N-Carbamoyl-L-aspartate; 2-Oxoglutaramate; N-Acetyl-L-aspartate; 2-Oxosuccinamate; 5-Phosphoribosylamine; N-(L-Arginino)succinate; N6-(1,2-Dicarboxyethyl)-AMP; (S)-1-Pyrroline-5-carboxylate; N-Acetylaspartylglutamate; beta-Citryl-L-glutamate; N-Acetylaspartylglutamylglutamate

Related pathways:
Glycolysis / Gluconeogenesis; Citrate cycle (TCA cycle); Arginine biosynthesis; Purine metabolism; Pyrimidine metabolism; Glycine, serine and threonine metabolism; Monobactam biosynthesis; Lysine biosynthesis; Arginine and proline metabolism; Histidine metabolism; beta-Alanine metabolism; Cyanoamino acid metabolism; D-Amino acid metabolism; Glutathione metabolism; Amino sugar and nucleotide sugar metabolism; Pyruvate metabolism; Glyoxylate and dicarboxylate metabolism; Butanoate metabolism; C5-Branched dibasic acid metabolism; Nicotinate and nicotinamide metabolism; Pantothenate and CoA biosynthesis; Porphyrin metabolism; Nitrogen metabolism
